Phenylalanine, tyrosine and tryptophan biosynthesis - Nocardiopsis akebiae
KEGG pathway nake00400
Organism: Nocardiopsis akebiae (Prokaryotes > Bacteria > Actinomycetota > Nocardiopsis)
The steps and any description are KEGG's general ones. This genome's genes are matched to them by orthology.
Class: Metabolism > Amino acid metabolism

Tryptophan biosynthesis, chorismate => tryptophan (module M00023, complete in this genome)
1) Chorismate => Anthranilate. Chorismate + Ammonia <=> Anthranilate + Pyruvate + H2O (R00985, EC 4.1.3.27). Catalysed by anthranilate synthase: KGD83_18640. Alternatively: Chorismate + L-Glutamine <=> Anthranilate + Pyruvate + L-Glutamate (R00986, EC 4.1.3.27). Catalysed by anthranilate synthase: KGD83_18640.
2) Anthranilate <=> N-(5-Phospho-D-ribosyl)anthranilate. N-(5-Phospho-D-ribosyl)anthranilate + Diphosphate <=> Anthranilate + 5-Phospho-alpha-D-ribose 1-diphosphate (R01073, EC 2.4.2.18). Catalysed by anthranilate phosphoribosyltransferase: trpD (KGD83_09910).
3) N-(5-Phospho-D-ribosyl)anthranilate <=> 1-(2-Carboxyphenylamino)-1-deoxy-D-ribulose 5-phosphate (R03509, EC 5.3.1.24). Catalysed by phosphoribosyl isomerase A: priA (KGD83_09655).
4) 1-(2-Carboxyphenylamino)-1-deoxy-D-ribulose 5-phosphate <=> Indoleglycerol phosphate. 1-(2-Carboxyphenylamino)-1-deoxy-D-ribulose 5-phosphate <=> Indoleglycerol phosphate + CO2 + H2O (R03508, EC 4.1.1.48). Catalysed by indole-3-glycerol phosphate synthase: trpC (KGD83_09715).
5) Indoleglycerol phosphate <=> L-Tryptophan. L-Serine + Indoleglycerol phosphate <=> L-Tryptophan + D-Glyceraldehyde 3-phosphate + H2O (R02722, EC 4.2.1.20). Catalysed by tryptophan synthase alpha chain: KGD83_09725; tryptophan synthase beta chain: trpB (KGD83_09720).

Shikimate pathway, phosphoenolpyruvate + erythrose-4P => chorismate (module M00022, partly present)
1) Phosphoenolpyruvate + D-Erythrose 4-phosphate => 2-Dehydro-3-deoxy-D-arabino-heptonate 7-phosphate. Phosphoenolpyruvate + D-Erythrose 4-phosphate + H2O <=> 2-Dehydro-3-deoxy-D-arabino-heptonate 7-phosphate + Orthophosphate (R01826, EC 2.5.1.54). Catalysed by 3-deoxy-7-phosphoheptulonate synthase: KGD83_23645, KGD83_26660; 3-deoxy-7-phosphoheptulonate synthase: aroF (KGD83_10000).
2) 2-Dehydro-3-deoxy-D-arabino-heptonate 7-phosphate => 3-Dehydroquinate. 2-Dehydro-3-deoxy-D-arabino-heptonate 7-phosphate <=> 3-Dehydroquinate + Orthophosphate (R03083, EC 4.2.3.4). Catalysed by 3-dehydroquinate synthase: aroB (KGD83_21235).
3) 3-Dehydroquinate <=> 3-Dehydroshikimate. 3-Dehydroquinate <=> 3-Dehydroshikimate + H2O (R03084, EC 4.2.1.10). Catalysed by 3-dehydroquinate dehydratase II: aroQ (KGD83_17930).
4) 3-Dehydroshikimate <=> Shikimate. Reaction R02413. No gene is listed for this step.
5) Shikimate => Shikimate 3-phosphate. ATP + Shikimate <=> ADP + Shikimate 3-phosphate (R02412, EC 2.7.1.71). Catalysed by shikimate kinase: KGD83_21240.
6) Shikimate 3-phosphate <=> 5-O-(1-Carboxyvinyl)-3-phosphoshikimate. Phosphoenolpyruvate + Shikimate 3-phosphate <=> Orthophosphate + 5-O-(1-Carboxyvinyl)-3-phosphoshikimate (R03460, EC 2.5.1.19). Catalysed by 3-phosphoshikimate 1-carboxyvinyltransferase: aroA (KGD83_06305), aroA (KGD83_08780).
7) 5-O-(1-Carboxyvinyl)-3-phosphoshikimate => Chorismate. 5-O-(1-Carboxyvinyl)-3-phosphoshikimate <=> Chorismate + Orthophosphate (R01714, EC 4.2.3.5). Catalysed by chorismate synthase: aroC (KGD83_21245).

Phenylalanine biosynthesis, chorismate => phenylpyruvate => phenylalanine (module M00024, partly present)
1) Chorismate <=> Prephenate (R01715, EC 5.4.99.5). Catalysed by chorismate mutase: KGD83_18505; chorismate mutase: aroH (KGD83_20715).
2) Prephenate => Phenylpyruvate. Prephenate <=> Phenylpyruvate + H2O + CO2 (R01373, EC 4.2.1.51). Catalysed by prephenate dehydratase: pheA (KGD83_00425).
3) Phenylpyruvate <=> L-Phenylalanine. L-Phenylalanine + 2-Oxoglutarate <=> Phenylpyruvate + L-Glutamate (R00694, EC 2.6.1.1, 2.6.1.9). Catalysed by aspartate aminotransferase: KGD83_22705, KGD83_26205; histidinol-phosphate aminotransferase: hisC (KGD83_01945), KGD83_07905, KGD83_09635.

Tyrosine biosynthesis, chorismate => HPP => tyrosine (module M00025, partly present)
1) Chorismate <=> Prephenate. Reaction R01715 (KGD83_18505, aroH), as in step 1 of module M00024.
2) Prephenate <=> 3-(4-Hydroxyphenyl)pyruvate. Prephenate + NAD+ <=> 3-(4-Hydroxyphenyl)pyruvate + CO2 + NADH + H+ (R01728, EC 1.3.1.12). Catalysed by prephenate dehydrogenase: KGD83_20710.
3) 3-(4-Hydroxyphenyl)pyruvate <=> L-Tyrosine. L-Tyrosine + 2-Oxoglutarate <=> 3-(4-Hydroxyphenyl)pyruvate + L-Glutamate (R00734, EC 2.6.1.1, 2.6.1.9). Catalysed by aspartate aminotransferase: KGD83_22705, KGD83_26205; histidinol-phosphate aminotransferase: hisC, KGD83_07905, KGD83_09635.

Further reactions
L-Arogenate => L-Phenylalanine. L-Arogenate <=> L-Phenylalanine + H2O + CO2 (R00691, EC 4.2.1.51). Catalysed by prephenate dehydratase: pheA.
Indoleglycerol phosphate <=> Indole. Indoleglycerol phosphate <=> Indole + D-Glyceraldehyde 3-phosphate (R02340, EC 4.2.1.20). Catalysed by tryptophan synthase alpha chain: KGD83_09725; tryptophan synthase beta chain: trpB.
Indole => L-Tryptophan. L-Serine + Indole <=> L-Tryptophan + H2O (R00674, EC 4.2.1.20). Catalysed by tryptophan synthase alpha chain: KGD83_09725; tryptophan synthase beta chain: trpB.

Modules complete in this genome
Tryptophan biosynthesis, chorismate => tryptophan (M00023)
